Organism: Lupinus albus
Source: MapMan bin assignment (PLAZA 5.0)

Genes assigned to this bin (4):
Lalb_Chr01g0022391, Lalb_Chr03g0041841, Lalb_Chr07g0188171, Lalb_Chr18g0051961

MapMan bin: Phytohormone action > signalling peptides > NCRP (non-cysteine-rich-peptide) category > CLE-TDIF-peptide activity > TDIF-precursor polypeptide
Identifier: 11.10.1.9.1
Parent bin: Phytohormone action > signalling peptides > NCRP (non-cysteine-rich-peptide) category > CLE-TDIF-peptide activity
